Organism: Streptosporangium becharense. Proteins placed by automatic annotation (unreviewed entries).

Member: ribonucleoside-diphosphate reductase (EC 1.17.4.1). Genes: F4562_005795 (A0A7W9MJM4), F4562_005796 (A0A7W9MJQ6)
  a 2'-deoxyribonucleoside 5'-diphosphate + [thioredoxin]-disulfide + H2O = a ribonucleoside 5'-diphosphate + [thioredoxin]-dithiol [RHEA:23252]

Pathway: DNA replication (genetic information processing) in Streptosporangium becharense.
